Organism: Gudongella oleilytica W6, genome GCF_004101785.1 (Tissierellia); 3 of 12 orthologous groups of one pathway present.

- CpaB, Flp/Tad pilus assembly protein CpaB/RcpC (COG3745): EC328_RS04175 (WP_128425634.1, 274 aa)
- CpaF, Flp/Tad pilus assembly ATPase CpaF/TadA (COG4962): EC328_RS04185 (WP_128425636.1, 519 aa)
- TadB, Flp/Tad pilus assembly platform protein TadB (COG4965): EC328_RS04190 (WP_128425637.1, 309 aa)
Not found in this genome: CpaA (COG4960), CpaC (COG4964), CpaE (COG4963), Flp (COG3847), RcpB (COG6008), TadC (COG2064), TadD (COG5010), TadE (COG4961), TadF (COG6007)

Pathway or system: Flp/Tad pili.
